C4 photosynthetic carbon assimilation cycle, PEPCK type

Organism: Theobroma cacao
Source: CocoaCyc enzyme list, placed on PMN pathways by enzyme name (computationally predicted pathway/genome database)

Identifier: PWY-7117
Synonyms: C4 photosynthesis, PEPCK type
Pathway class: Photosynthesis
Expected taxonomic range: Magnoliopsida; Poaceae
Expected taxonomic range: Poaceae
References: PMID 17337522, 8215437, 20188622

Summary (from the reference record of this pathway):
RUBISCO (ribulose bisphosphate carboxylase/oxygenase) has both carboxylase (photosynthetic CO2 fixation) and oxygenase (photorespiration) activities. The carboxylase activity requires high CO2/O2 ratio to fix CO2, whereas the oxygenase activity acts at a decreased CO2/O2 ratio. At the time when RUBISCO first evolved, atmospheric CO2 concentration was very high and favored its carboxylase activity. However, later in evolution, atmospheric O2 began to rise and RUBISCO's oxygenase activity increased while carboxylase activity decreased. At current CO2 levels, photorespiration can reduce photosynthesis by more than 40%. C4 plants have evolved to respond to lowered CO2 level. The C4 photosynthetic carbon assimilation cycle depends on a specific Kranz anatomy to transport CO2 from the mesophyll cells to bundle sheath cells via C4 acids. Once inside the bundle sheath cells, CO2 is released from the C4 acids and thus generates a much higher concentration of CO2 to achieve a suppression of photorespiration and maximization of photosynthesis. There are at least three variations of the C4 photosynthetic carbon assimilation cycle in plants, namely the NADP-ME, NAD-ME, or PEPCK type. The major difference between the NADP- and NAD-ME types is the cosubstrate (NADP v.s. NAD) used by the malic enzyme that releases CO2 from malate. The PEPCK type employs a phosphoenolpyruvate carboxykinase to release CO2 from the C4 acid oxaloacetate (OAA). Depicted here is the PEPCK (phosphoenolpyruvate carboxykinase) variant. Note that the pathway spans two cell types, mesophyll and bundle sheath. The initial CO2 fixation occurs in the mesophyll cells in the form of OAA which is subsequently converted to aspartate. Aspartate enters the bundle sheath cells and is converted to back to OAA. Inside the bundle sheathe cells CO2 is released from OAA by PEPCK. Pyruvate reenters the mesophyll cells and replenishes phosphoenolpyruvate. While not all OAAs initially formed in the mesophyll cells following carbon fixation are converted to aspartate. Some are converted to malate. Malate enters the bundle sheath cells and releases CO2 by a malic enzyme, similar to the NAD-ME C4 pathway. The major reason for a NAD-ME portion of C4 pathway in the PEPCK type is to provide NADH in the bundle sheath cells [PMID 20188622]. NADH can be used for the production of ATP that is required to drive the PEPCK reaction.

Reactions in order:
1. pyruvate + L-glutamate <=> L-alanine + 2-oxoglutarate (EC 2.6.1.2; ALANINE-AMINOTRANSFERASE-RXN)
   no enzyme is linked to this step in the database
   follows step 3
2. L-alanine => L-alanine [out] (TRANS-RXN-399)
   no enzyme is linked to this step in the database
3. 2-oxoglutarate + L-alanine <=> L-glutamate + pyruvate (EC 2.6.1.2; RXN-13698)
   no enzyme is linked to this step in the database
   follows step 1
4. pyruvate + phosphate + ATP <=> H+ + phosphoenolpyruvate + AMP + diphosphate (EC 2.7.9.1; PYRUVATEORTHOPHOSPHATE-DIKINASE-RXN)
   enzyme: pyruvate phosphate dikinase, encoded by Thecc.04G272600, Thecc.04G272800
5. phosphoenolpyruvate => phosphoenolpyruvate [out] (TRANS-RXN-400)
   no enzyme is linked to this step in the database
6. phosphoenolpyruvate + hydrogen carbonate => phosphate + oxaloacetate (EC 4.1.1.31; PEPCARBOX-RXN)
   enzyme: phosphoenolpyruvate carboxylase, encoded by Thecc.07G110100, Thecc.02G363600, Thecc.01G150600
   follows step 4
7. oxaloacetate + L-glutamate <=> L-aspartate + 2-oxoglutarate (EC 2.6.1.1; ASPAMINOTRANS-RXN)
   enzyme: aspartate transaminase, encoded by Thecc.01G153200, Thecc.09G040800, Thecc.01G106100, Thecc.03G265000, Thecc.09G107800, Thecc.03G162800, Thecc.09G040700, Thecc.04G155400, Thecc.09G018600
   follows step 9
8. L-aspartate => L-aspartate [out] (TRANS-RXN-373)
   no enzyme is linked to this step in the database
9. L-aspartate + 2-oxoglutarate <=> L-glutamate + oxaloacetate (EC 2.6.1.1; RXN-13697)
   no enzyme is linked to this step in the database
   follows step 7
10. H+ + NADPH + oxaloacetate <=> (S)-malate + NADP+ (EC 1.1.1.82; MALATE-DEHYDROGENASE-NADP+-RXN)
   enzyme: malate dehydrogenase (NADP), encoded by Thecc.10G088900, Thecc.09G101700, Thecc.06G099400, Thecc.09G047400
   follows step 6
11. (S)-malate => (S)-malate [out] (TRANS-RXN-374)
   no enzyme is linked to this step in the database
12. (S)-malate + NADP+ => pyruvate + CO2 + NADPH (EC 1.1.1.40; MALIC-NADP-RXN)
   enzyme: malate dehydrogenase, encoded by Thecc.10G088900, Thecc.06G174300, Thecc.10G002100, Thecc.07G104800, Thecc.01G080800, Thecc.03G089000, Thecc.09G101700, Thecc.01G365100, Thecc.01G386900, Thecc.04G255200, Thecc.06G099400, Thecc.09G047400, Thecc.02G035100
   follows step 10
13. oxaloacetate + ATP <=> CO2 + phosphoenolpyruvate + ADP (EC 4.1.1.49; PEPCARBOXYKIN-RXN)
   enzyme: phosphoenolpyruvate carboxykinase (ATP), encoded by Thecc.08G077900, Thecc.10G049100, Thecc.01G082200, Thecc.05G218800, Thecc.05G271900
   follows step 9, 6
14. CO2 + H2O <=> hydrogen carbonate + H+ (EC 4.2.1.1; RXN0-5224)
   enzyme: carbonic anhydrase, encoded by Thecc.02G250600, Thecc.09G344600, Thecc.05G147100, Thecc.03G140900, Thecc.03G011500, Thecc.05G147500, Thecc.05G071000, Thecc.03G011600, Thecc.08G069800, Thecc.05G090000, Thecc.03G011700, Thecc.05G146800, Thecc.09G344300, Thecc.04G010300, Thecc.02G130000
   follows step 12

Genes (47): Thecc.04G272600, Thecc.04G272800, Thecc.07G110100, Thecc.02G363600, Thecc.01G150600, Thecc.01G153200, Thecc.09G040800, Thecc.01G106100, Thecc.03G265000, Thecc.09G107800, Thecc.03G162800, Thecc.09G040700, Thecc.04G155400, Thecc.09G018600, Thecc.10G088900, Thecc.09G101700, Thecc.06G099400, Thecc.09G047400, Thecc.06G174300, Thecc.10G002100, Thecc.07G104800, Thecc.01G080800, Thecc.03G089000, Thecc.01G365100, Thecc.01G386900, Thecc.04G255200, Thecc.02G035100, Thecc.08G077900, Thecc.10G049100, Thecc.01G082200, Thecc.05G218800, Thecc.05G271900, Thecc.02G250600, Thecc.09G344600, Thecc.05G147100, Thecc.03G140900, Thecc.03G011500, Thecc.05G147500, Thecc.05G071000, Thecc.03G011600, Thecc.08G069800, Thecc.05G090000, Thecc.03G011700, Thecc.05G146800, Thecc.09G344300, Thecc.04G010300, Thecc.02G130000
